# Phytohormone action > signalling peptides > NCRP (non-cysteine-rich-peptide) category > CEP-peptide activity

Organism: Capsicum annuum
Source: MapMan bin assignment (PLAZA 5.0)

Phytohormone action > signalling peptides > NCRP (non-cysteine-rich-peptide) category > CEP-peptide activity > CEP-precursor polypeptide (1):
CAN.G836.69

Phytohormone action > signalling peptides > NCRP (non-cysteine-rich-peptide) category > CEP-peptide activity > CEP-peptide receptor (CEPR) (2):
CAN.G1647.7, CAN.G1801.8

Identifier: 11.10.1.3
Parent bin: Phytohormone action > signalling peptides > NCRP (non-cysteine-rich-peptide) category
Child terms with annotated genes: Phytohormone action > signalling peptides > NCRP (non-cysteine-rich-peptide) category > CEP-peptide activity > CEP-precursor polypeptide (1); Phytohormone action > signalling peptides > NCRP (non-cysteine-rich-peptide) category > CEP-peptide activity > CEP-peptide receptor (CEPR) (2)
